Regulon: C.cajan_02909 targets
Species: Cajanus cajan
Database: PlantRegMap
Method: promoter motif matches that lie in conserved elements or pass the FunTFBS conservation filter

Targets with a functional binding site (FunTFBS) (122):
C.cajan_12980 C.cajan_20131 C.cajan_23806 C.cajan_15294 C.cajan_45326 C.cajan_36182 C.cajan_40567 C.cajan_20143 C.cajan_19978 C.cajan_14416 C.cajan_11082 C.cajan_29793 C.cajan_38114 C.cajan_29817 C.cajan_26829 C.cajan_16709 C.cajan_29743 C.cajan_01728 C.cajan_00461 C.cajan_21680 C.cajan_04189 C.cajan_43887 C.cajan_00676 C.cajan_19172 C.cajan_10153
C.cajan_26653 C.cajan_11388 C.cajan_19450 C.cajan_10654 C.cajan_05246 C.cajan_27292 C.cajan_38618 C.cajan_25958 C.cajan_17935 C.cajan_26775 C.cajan_33155 C.cajan_36041 C.cajan_11047 C.cajan_06786 C.cajan_27975 C.cajan_46489 C.cajan_43277 C.cajan_12391 C.cajan_34053 C.cajan_39111 C.cajan_23241 C.cajan_37971 C.cajan_34927 C.cajan_03924 C.cajan_40820
C.cajan_35255 C.cajan_09568 C.cajan_25150 C.cajan_28717 C.cajan_00569 C.cajan_11860 C.cajan_31831 C.cajan_23386 C.cajan_12585 C.cajan_13995 C.cajan_13276 C.cajan_18875 C.cajan_27454 C.cajan_31758 C.cajan_10448 C.cajan_21944 C.cajan_24880 C.cajan_38204 C.cajan_10582 C.cajan_12085 C.cajan_11941 C.cajan_02157 C.cajan_00593 C.cajan_23413 C.cajan_12062
C.cajan_34267 C.cajan_07386 C.cajan_25424 C.cajan_21519 C.cajan_03747 C.cajan_37281 C.cajan_12965 C.cajan_16306 C.cajan_24163 C.cajan_32168 C.cajan_20753 C.cajan_08483 C.cajan_16722 C.cajan_33620 C.cajan_19163 C.cajan_21661 C.cajan_25844 C.cajan_18157 C.cajan_12323 C.cajan_26567 C.cajan_18047 C.cajan_09569 C.cajan_13147 C.cajan_07230 C.cajan_23022
C.cajan_06186 C.cajan_27397 C.cajan_09772 C.cajan_05557 C.cajan_22464 C.cajan_29098 C.cajan_14316 C.cajan_34434 C.cajan_10962 C.cajan_23157 C.cajan_42992 C.cajan_04277 C.cajan_23058 C.cajan_04111 C.cajan_33500 C.cajan_06854 C.cajan_38484 C.cajan_14597 C.cajan_24877 C.cajan_38043 C.cajan_09837 C.cajan_11751

Targets with a motif in a conserved element (240):
C.cajan_26231, C.cajan_29864, C.cajan_26851, C.cajan_06418, C.cajan_39923, C.cajan_33925, C.cajan_32771, C.cajan_05984, C.cajan_08578, C.cajan_31564, C.cajan_19478, C.cajan_31995, C.cajan_02996, C.cajan_08580, C.cajan_28125, C.cajan_34048, C.cajan_42522, C.cajan_01056, C.cajan_33682, C.cajan_09368, C.cajan_22873, C.cajan_23467, C.cajan_20545, C.cajan_12407, C.cajan_24192,
C.cajan_25824, C.cajan_22862, C.cajan_34348, C.cajan_13624, C.cajan_25904, C.cajan_38535, C.cajan_30557, C.cajan_29197, C.cajan_25469, C.cajan_29546, C.cajan_20776, C.cajan_10040, C.cajan_26810, C.cajan_17576, C.cajan_27595, C.cajan_12701, C.cajan_19984, C.cajan_22858, C.cajan_08626, C.cajan_18544, C.cajan_04846, C.cajan_22211, C.cajan_09183, C.cajan_31253, C.cajan_02435,
C.cajan_25026, C.cajan_09524, C.cajan_03782, C.cajan_09196, C.cajan_23307, C.cajan_08038, C.cajan_05383, C.cajan_19594, C.cajan_35260, C.cajan_12201, C.cajan_44510, C.cajan_30848, C.cajan_09771, C.cajan_28143, C.cajan_24355, C.cajan_10204, C.cajan_43215, C.cajan_23661, C.cajan_15595, C.cajan_18990, C.cajan_10459, C.cajan_08209, C.cajan_31769, C.cajan_28567, C.cajan_42517,
C.cajan_00230, C.cajan_28145, C.cajan_01444, C.cajan_22517, C.cajan_24194, C.cajan_17291, C.cajan_42521, C.cajan_34784, C.cajan_31970, C.cajan_21436, C.cajan_16305, C.cajan_25446, C.cajan_18836, C.cajan_32439, C.cajan_08167, C.cajan_45284, C.cajan_02975, C.cajan_22535, C.cajan_21333, C.cajan_08166, C.cajan_43039, C.cajan_45738, C.cajan_19407, C.cajan_33680, C.cajan_33252,
C.cajan_05296, C.cajan_10207, C.cajan_37387, C.cajan_24705, C.cajan_22449, C.cajan_37381, C.cajan_30316, C.cajan_22765, C.cajan_13806, C.cajan_14031, C.cajan_48036, C.cajan_25148, C.cajan_17878, C.cajan_09914, C.cajan_00377, C.cajan_23171, C.cajan_39344, C.cajan_23464, C.cajan_08858, C.cajan_34764, C.cajan_24646, C.cajan_00390, C.cajan_03710, C.cajan_21701, C.cajan_27487,
C.cajan_27686, C.cajan_16745, C.cajan_20134, C.cajan_02497, C.cajan_21016, C.cajan_32775, C.cajan_37453, C.cajan_10706, C.cajan_10703, C.cajan_38961, C.cajan_35325, C.cajan_04135, C.cajan_09014, C.cajan_32858, C.cajan_16005, C.cajan_01477, C.cajan_18986, C.cajan_08897, C.cajan_06715, C.cajan_29201, C.cajan_00073, C.cajan_20505, C.cajan_07288, C.cajan_31076, C.cajan_13013,
C.cajan_10503, C.cajan_42712, C.cajan_24684, C.cajan_26939, C.cajan_41392, C.cajan_34040, C.cajan_07095, C.cajan_41379, C.cajan_03999, C.cajan_14267, C.cajan_25485, C.cajan_02961, C.cajan_28278, C.cajan_01005, C.cajan_09983, C.cajan_09978, C.cajan_13940, C.cajan_22439, C.cajan_34565, C.cajan_27745, C.cajan_01446, C.cajan_41100, C.cajan_18581, C.cajan_40451, C.cajan_18365,
C.cajan_36273, C.cajan_04305, C.cajan_02699, C.cajan_38030, C.cajan_30931, C.cajan_34550, C.cajan_32506, C.cajan_02974, C.cajan_20823, C.cajan_20737, C.cajan_12781, C.cajan_28230, C.cajan_28918, C.cajan_38409, C.cajan_03152, C.cajan_36473, C.cajan_36129, C.cajan_32194, C.cajan_36203, C.cajan_25957, C.cajan_05415, C.cajan_04863, C.cajan_21840, C.cajan_20953, C.cajan_23983,
C.cajan_00353, C.cajan_24072, C.cajan_23489, C.cajan_43952, C.cajan_19620, C.cajan_17918, C.cajan_10821, C.cajan_16056, C.cajan_34601, C.cajan_12491, C.cajan_17705, C.cajan_25460, C.cajan_30334, C.cajan_07466, C.cajan_04134, C.cajan_05624, C.cajan_30706, C.cajan_17890, C.cajan_01760, C.cajan_32432, C.cajan_43610, C.cajan_24734, C.cajan_19729, C.cajan_08523, C.cajan_15443,
C.cajan_10813, C.cajan_18847, C.cajan_30166, C.cajan_10906, C.cajan_40843, C.cajan_14828, C.cajan_45211, C.cajan_30226, C.cajan_41157, C.cajan_11042, C.cajan_25595, C.cajan_39921, C.cajan_43297, C.cajan_10463, C.cajan_23502
